L-valine degradation in Parvibaculum sedimenti

Class: Amino-acid degradation. Proteins placed by automatic annotation (unreviewed entries).

Member: 3-hydroxyisobutyrate dehydrogenase (EC 1.1.1.31). Genes: mmsB (F2P47_12440, A0A6N6VFR7)
  3-hydroxy-2-methylpropanoate + NAD(+) = 2-methyl-3-oxopropanoate + NADH + H(+) [RHEA:17681]
